# Purine metabolism - Candidatus Enterovibrio altilux
KEGG pathway elux00230
Organism: Candidatus Enterovibrio altilux (Prokaryotes > Bacteria > other Gammaproteobacteria > Enterovibrio)
Projected from a reference pathway through KEGG orthologs, so not all of it need apply to this organism.
Class: Metabolism > Nucleotide metabolism

## De novo purine biosynthesis, PRPP + glutamine => IMP (module M00048, complete in this genome)
1) 5-Phospho-alpha-D-ribose 1-diphosphate + L-Glutamine => 5-Phosphoribosylamine. 5-Phosphoribosylamine + Diphosphate + L-Glutamate <=> L-Glutamine + 5-Phospho-alpha-D-ribose 1-diphosphate + H2O (R01072, EC 2.4.2.14). Catalysed by amidophosphoribosyltransferase: BTN50_0593.
2) 5-Phosphoribosylamine => 5'-Phosphoribosylglycinamide. ATP + 5-Phosphoribosylamine + Glycine <=> ADP + Orthophosphate + 5'-Phosphoribosylglycinamide (R04144, EC 6.3.4.13). Catalysed by phosphoribosylamine---glycine ligase: BTN50_1105.
3) 5'-Phosphoribosylglycinamide => 5'-Phosphoribosyl-N-formylglycinamide. 10-Formyltetrahydrofolate + 5'-Phosphoribosylglycinamide <=> Tetrahydrofolate + 5'-Phosphoribosyl-N-formylglycinamide (R04325, EC 2.1.2.2). Catalysed by phosphoribosylglycinamide formyltransferase 1: BTN50_0710.
4) 5'-Phosphoribosyl-N-formylglycinamide => 2-(Formamido)-N1-(5'-phosphoribosyl)acetamidine. ATP + 5'-Phosphoribosyl-N-formylglycinamide + L-Glutamine + H2O <=> ADP + Orthophosphate + 2-(Formamido)-N1-(5'-phosphoribosyl)acetamidine + L-Glutamate (R04463, EC 6.3.5.3). Catalysed by phosphoribosylformylglycinamidine synthase: BTN50_1162.
5) 2-(Formamido)-N1-(5'-phosphoribosyl)acetamidine => Aminoimidazole ribotide. ATP + 2-(Formamido)-N1-(5'-phosphoribosyl)acetamidine <=> ADP + Orthophosphate + Aminoimidazole ribotide (R04208, EC 6.3.3.1). Catalysed by phosphoribosylformylglycinamidine cyclo-ligase: BTN50_0709.
6) Aminoimidazole ribotide => 5-Carboxyamino-1-(5-phospho-D-ribosyl)imidazole. ATP + Aminoimidazole ribotide + HCO3- <=> ADP + Orthophosphate + 5-Carboxyamino-1-(5-phospho-D-ribosyl)imidazole (R07404, EC 6.3.4.18). Catalysed by 5-(carboxyamino)imidazole ribonucleotide synthase: BTN50_1089.
7) 5-Carboxyamino-1-(5-phospho-D-ribosyl)imidazole <=> 1-(5-Phospho-D-ribosyl)-5-amino-4-imidazolecarboxylate (R07405, EC 5.4.99.18). Catalysed by 5-(carboxyamino)imidazole ribonucleotide mutase: BTN50_1088.
8) 1-(5-Phospho-D-ribosyl)-5-amino-4-imidazolecarboxylate <=> 1-(5'-Phosphoribosyl)-5-amino-4-(N-succinocarboxamide)-imidazole. ATP + 1-(5-Phospho-D-ribosyl)-5-amino-4-imidazolecarboxylate + L-Aspartate <=> ADP + Orthophosphate + 1-(5'-Phosphoribosyl)-5-amino-4-(N-succinocarboxamide)-imidazole (R04591, EC 6.3.2.6). Catalysed by phosphoribosylaminoimidazole-succinocarboxamide synthase: BTN50_1338.
9) 1-(5'-Phosphoribosyl)-5-amino-4-(N-succinocarboxamide)-imidazole <=> 1-(5'-Phosphoribosyl)-5-amino-4-imidazolecarboxamide. 1-(5'-Phosphoribosyl)-5-amino-4-(N-succinocarboxamide)-imidazole <=> Fumarate + 1-(5'-Phosphoribosyl)-5-amino-4-imidazolecarboxamide (R04559, EC 4.3.2.2). Catalysed by adenylosuccinate lyase: BTN50_0405.
10) 1-(5'-Phosphoribosyl)-5-amino-4-imidazolecarboxamide => 1-(5'-Phosphoribosyl)-5-formamido-4-imidazolecarboxamide. 10-Formyltetrahydrofolate + 1-(5'-Phosphoribosyl)-5-amino-4-imidazolecarboxamide <=> Tetrahydrofolate + 1-(5'-Phosphoribosyl)-5-formamido-4-imidazolecarboxamide (R04560, EC 2.1.2.3). Catalysed by phosphoribosylaminoimidazolecarboxamide formyltransferase / IMP cyclohydrolase: BTN50_1104.
11) 1-(5'-Phosphoribosyl)-5-formamido-4-imidazolecarboxamide <=> IMP. IMP + H2O <=> 1-(5'-Phosphoribosyl)-5-formamido-4-imidazolecarboxamide (R01127, EC 3.5.4.10). Catalysed by phosphoribosylaminoimidazolecarboxamide formyltransferase / IMP cyclohydrolase: BTN50_1104.

## Guanine ribonucleotide biosynthesis, IMP => GDP,GTP (module M00050, partly present)
1) IMP => Xanthosine 5'-phosphate. IMP + NAD+ + H2O <=> Xanthosine 5'-phosphate + NADH + H+ (R01130, EC 1.1.1.205). Catalysed by IMP dehydrogenase: BTN50_1388.
2) Xanthosine 5'-phosphate => GMP. ATP + Xanthosine 5'-phosphate + Ammonia <=> AMP + Diphosphate + GMP (R01230, EC 6.3.5.2). Catalysed by GMP synthase (glutamine-hydrolysing): BTN50_1389. Alternatively: ATP + Xanthosine 5'-phosphate + L-Glutamine + H2O <=> AMP + Diphosphate + GMP + L-Glutamate (R01231, EC 6.3.5.2). Catalysed by GMP synthase (glutamine-hydrolysing): BTN50_1389.
3) GMP <=> GDP. ATP + GMP <=> ADP + GDP (R00332, EC 2.7.4.8). Catalysed by guanylate kinase: BTN50_0847.
4) GDP <=> GTP. Reaction R00330. No gene is listed for this step.

## Adenine ribonucleotide degradation, AMP => Urate (module M00958, partly present)
1) AMP => IMP. Reaction R00181. No gene is listed for this step.
2) IMP => Inosine. IMP + H2O <=> Inosine + Orthophosphate (R01126, EC 3.1.3.5). Catalysed by 5'/3'-nucleotidase: BTN50_1538.
3) From the substrate of step 1: AMP => Adenosine. AMP + H2O <=> Adenosine + Orthophosphate (R00183, EC 3.1.3.5). Catalysed by 5'/3'-nucleotidase: BTN50_1538.
4) Adenosine => Inosine. Adenosine + H2O <=> Inosine + Ammonia (R01560, EC 3.5.4.4). Catalysed by purine-nucleoside/S-methyl-5'-thioadenosine phosphorylase / adenosine deaminase: BTN50_0160.
5) Inosine <=> Hypoxanthine. Inosine + Orthophosphate <=> Hypoxanthine + alpha-D-Ribose 1-phosphate (R01863, EC 2.4.2.1). Catalysed by purine-nucleoside/S-methyl-5'-thioadenosine phosphorylase / adenosine deaminase: BTN50_0160; purine/pyrimidine-nucleoside phosphorylase: BTN50_1706.
6) Hypoxanthine => Xanthine. Reaction R01768 or R01769. No gene is listed for this step.
7) Xanthine => Urate. Reaction R02103 or R02107. No gene is listed for this step.

## Adenine ribonucleotide biosynthesis, IMP => ADP,ATP (module M00049, partly present)
1) IMP => N6-(1,2-Dicarboxyethyl)-AMP. GTP + IMP + L-Aspartate <=> GDP + Orthophosphate + N6-(1,2-Dicarboxyethyl)-AMP (R01135, EC 6.3.4.4). Catalysed by adenylosuccinate synthase: BTN50_0960.
2) N6-(1,2-Dicarboxyethyl)-AMP => AMP. N6-(1,2-Dicarboxyethyl)-AMP <=> Fumarate + AMP (R01083, EC 4.3.2.2). Catalysed by adenylosuccinate lyase: BTN50_0405.
3) AMP <=> ADP. ATP + AMP <=> 2 ADP (R00127, EC 2.7.4.3). Catalysed by adenylate kinase: BTN50_0615.
4) ADP <=> ATP. Reaction R00331. No gene is listed for this step.

## Guanine ribonucleotide degradation, GMP => Urate (module M00959, partly present)
1) GMP => Guanosine. GMP + H2O <=> Guanosine + Orthophosphate (R01227, EC 3.1.3.5). Catalysed by 5'/3'-nucleotidase: BTN50_1538.
2) Guanosine <=> Guanine. Guanosine + Orthophosphate <=> Guanine + alpha-D-Ribose 1-phosphate (R02147, EC 2.4.2.1). Catalysed by purine-nucleoside/S-methyl-5'-thioadenosine phosphorylase / adenosine deaminase: BTN50_0160; purine/pyrimidine-nucleoside phosphorylase: BTN50_1706.
3) Guanine => Xanthine. Reaction R01676. No gene is listed for this step.
4) Xanthine => Urate. Reaction R02103 or R02107. No gene is listed for this step.

## Further reactions
* D-Ribose 5-phosphate => 5-Phospho-alpha-D-ribose 1-diphosphate. ATP + D-Ribose 5-phosphate <=> AMP + 5-Phospho-alpha-D-ribose 1-diphosphate (R01049, EC 2.7.6.1). Catalysed by ribose-phosphate pyrophosphokinase: BTN50_2067.
* dAMP <=> dADP. ATP + dAMP <=> ADP + dADP (R01547, EC 2.7.4.3). Catalysed by adenylate kinase: BTN50_0615.
* dAMP <=> Deoxyadenosine. dAMP + H2O <=> Deoxyadenosine + Orthophosphate (R02088, EC 3.1.3.5, 3.1.3.89). Catalysed by 5'/3'-nucleotidase: BTN50_1538; 5'-deoxynucleotidase: BTN50_1302.
* Adenosine <=> Adenine. Adenosine + Orthophosphate <=> Adenine + alpha-D-Ribose 1-phosphate (R01561, EC 2.4.2.1). Catalysed by purine-nucleoside/S-methyl-5'-thioadenosine phosphorylase / adenosine deaminase: BTN50_0160; purine/pyrimidine-nucleoside phosphorylase: BTN50_1706.
* Xanthosine 5'-phosphate => Xanthosine. Xanthosine 5'-phosphate + H2O <=> Xanthosine + Orthophosphate (R02719, EC 3.1.3.5). Catalysed by 5'/3'-nucleotidase: BTN50_1538.
* Xanthosine <=> Xanthine. Xanthosine + Orthophosphate <=> Xanthine + alpha-D-Ribose 1-phosphate (R02297, EC 2.4.2.1). Catalysed by purine/pyrimidine-nucleoside phosphorylase: BTN50_1706.
* P1,P4-Bis(5'-adenosyl)tetraphosphate => ADP. P1,P4-Bis(5'-adenosyl)tetraphosphate + H2O <=> 2 ADP (R00125, EC 3.6.1.41). Catalysed by bis(5'-nucleosyl)-tetraphosphatase (symmetrical): BTN50_1188.
* ADP => dADP. dADP + Thioredoxin disulfide + H2O <=> Thioredoxin + ADP (R02017, EC 1.17.4.1). Catalysed by ribonucleoside-diphosphate reductase alpha chain: BTN50_1526; ribonucleoside-diphosphate reductase beta chain: BTN50_1525.
* ATP => 3',5'-Cyclic AMP. ATP <=> 3',5'-Cyclic AMP + Diphosphate (R00089, EC 4.6.1.1). Catalysed by adenylate cyclase, class 1: BTN50_0731.
* 3',5'-Cyclic AMP => AMP. 3',5'-Cyclic AMP + H2O <=> AMP (R00191, EC 3.1.4.53). Catalysed by 3',5'-cyclic-AMP phosphodiesterase: BTN50_0381.
* ATP => dATP. ATP + Formate <=> dATP + CO2 + H2O (R11634, EC 1.1.98.6). Catalysed by ribonucleoside-triphosphate reductase (formate): BTN50_1755.
* GDP => dGDP. dGDP + Thioredoxin disulfide + H2O <=> GDP + Thioredoxin (R02019, EC 1.17.4.1). Catalysed by ribonucleoside-diphosphate reductase alpha chain: BTN50_1526; ribonucleoside-diphosphate reductase beta chain: BTN50_1525.
* dGMP <=> Deoxyguanosine. dGMP + H2O <=> Deoxyguanosine + Orthophosphate (R01968, EC 3.1.3.5, 3.1.3.89). Catalysed by 5'/3'-nucleotidase: BTN50_1538; 5'-deoxynucleotidase: BTN50_1302.
* dGMP <=> dGDP. ATP + dGMP <=> ADP + dGDP (R02090, EC 2.7.4.8). Catalysed by guanylate kinase: BTN50_0847.
* N6-Succino-2-amino-2'-deoxyadenylate => dZMP. N6-Succino-2-amino-2'-deoxyadenylate <=> dZMP + Fumarate (R12851, EC 4.3.2.2). Catalysed by adenylosuccinate lyase: BTN50_0405.
* dZMP => dZDP. dZMP + ATP <=> dZDP + ADP (R12852, EC 2.7.4.8). Catalysed by guanylate kinase: BTN50_0847.
* dGTP => Deoxyguanosine. dGTP + H2O <=> Deoxyguanosine + Triphosphate (R01856, EC 3.1.5.1). Catalysed by dGTPase: BTN50_1303.
* GTP => Guanosine 3'-diphosphate 5'-triphosphate. ATP + GTP <=> AMP + Guanosine 3'-diphosphate 5'-triphosphate (R00429, EC 2.7.6.5). Catalysed by GTP pyrophosphokinase: BTN50_1477; GTP diphosphokinase / guanosine-3',5'-bis(diphosphate) 3'-diphosphatase: BTN50_0849.
* Guanosine 3',5'-bis(diphosphate) <=> GDP. Guanosine 3',5'-bis(diphosphate) + H2O <=> GDP + Diphosphate (R00336, EC 3.1.7.2). Catalysed by GTP diphosphokinase / guanosine-3',5'-bis(diphosphate) 3'-diphosphatase: BTN50_0849.
* GTP => 3',5'-Cyclic GMP. GTP <=> 3',5'-Cyclic GMP + Diphosphate (R00434, EC 4.6.1.1). Catalysed by adenylate cyclase, class 1: BTN50_0731.
* GTP => dGTP. GTP + Formate <=> dGTP + CO2 + H2O (R11633, EC 1.1.98.6). Catalysed by ribonucleoside-triphosphate reductase (formate): BTN50_1755.
* ADP-ribose => D-Ribose 5-phosphate. ADP-ribose + H2O <=> AMP + D-Ribose 5-phosphate (R01054, EC 3.6.1.13, 3.6.1.-). Catalysed by ADP-ribose diphosphatase: BTN50_0382; ADP compounds hydrolase: BTN50_0985.
* alpha-D-Ribose 1-phosphate <=> D-Ribose 5-phosphate (R01057, EC 5.4.2.2). Catalysed by phosphoglucomutase: BTN50_0451.
* 3'-AMP => Adenosine. 3'-AMP + H2O <=> Adenosine + Orthophosphate (R01562, EC 3.1.3.6). Catalysed by 5'/3'-nucleotidase: BTN50_1538.
* Guanosine 3'-phosphate => Guanosine. Guanosine 3'-phosphate + H2O <=> Guanosine + Orthophosphate (R02148, EC 3.1.3.6). Catalysed by 5'/3'-nucleotidase: BTN50_1538.

## Modules complete in this genome
* De novo purine biosynthesis, PRPP + glutamine => IMP (M00048)
* PRPP biosynthesis, ribose-5P => PRPP (M00005)
